Glycerolipid metabolism in Bradyrhizobium lablabi GAS499
Subsystem of EMBL GEMs Bradyrhizobium lablabi GAS499, a genome-scale metabolic model of Bradyrhizobium lablabi GAS499. It holds 3 reactions and 4 genes.
The model file names no subsystems; reactions are grouped by the subsystem or pathway that their identifiers have in BiGG, VMH, KEGG or MetaCyc, so a group may be only a fragment of its pathway.

1. Alcohol dehydrogenase  glycerol  NADP (ALCD19y), EC 1.1.1.72
   D-Glyceraldehyde + H+ + NADPH -> Glycerol + NADP+  (cytosol)
   Genes: WP_079545386.1 or WP_079545817.1

2. Dihydroxyacetone kinase (DHAK), EC 2.7.1.29
   ATP + Dihydroxyacetone -> ADP + Dihydroxyacetone phosphate + H+  (cytosol)
   Genes: WP_079537801.1

3. D-Glyceraldehyde dehydrogenase (GLYALDDr), EC 1.2.1.3
   D-Glyceraldehyde + H2O + NAD+ -> (R)-Glycerate + 2 H+ + NADH  (cytosol)
   Genes: WP_079542532.1